Organism: Acer truncatum
Source: MapMan bin assignment (PLAZA 5.0)

Genes assigned to this bin (1):
- Atru.chr10.2176

MapMan bin: RNA processing > RNA modification > mRNA methylation > N6-methylated AMP degradation > N6-methylated-AMP deaminase (MAPDA/ADAL)
Identifier: 16.5.8.4.1
Parent bin: RNA processing > RNA modification > mRNA methylation > N6-methylated AMP degradation
